Organism: Homo sapiens

Components:
PDGFB (Platelet-derived growth factor subunit B, UniProt P01127)
FREM2 (FRAS1-related extracellular matrix protein 2, UniProt Q5SZK8)

hu.MAP: huMAP3_13770.1
Evidence: machine learning method evidence used in automatic assertion (ECO:0008004)

Complex: Predicted complex FREM2-PDGFB
Complex Portal accession: CPX-18239